Organism: Flavobacterium fluviale. Proteins placed by automatic annotation (unreviewed entries).

Sub-pathway: L-tryptophan from chorismate
Step 2 of 5: anthranilate phosphoribosyltransferase (EC 2.4.2.18). Genes: trpD (HYN86_20115, A0A344LXX3)
  N-(5-phospho-beta-D-ribosyl)anthranilate + diphosphate = 5-phospho-alpha-D-ribose 1-diphosphate + anthranilate [RHEA:11768]
Step 3 of 5: phosphoribosylanthranilate isomerase (EC 5.3.1.24). Genes: trpF (HYN86_20130, A0A344LXX6)
  N-(5-phospho-beta-D-ribosyl)anthranilate = 1-(2-carboxyphenylamino)-1-deoxy-D-ribulose 5-phosphate [RHEA:21540]
Step 4 of 5: indole-3-glycerol-phosphate synthase (EC 4.1.1.48). Genes: trpC (HYN86_20125, A0A344LXX5)
  1-(2-carboxyphenylamino)-1-deoxy-D-ribulose 5-phosphate + H(+) = (1S,2R)-1-C-(indol-3-yl)glycerol 3-phosphate + CO2 + H2O [RHEA:23476]
Step 5 of 5: tryptophan synthase (EC 4.2.1.20). Genes: trpB (HYN86_20135, A0A344LXX7), trpA (HYN86_20150, A0A344LXY0)
  (1S,2R)-1-C-(indol-3-yl)glycerol 3-phosphate + L-serine = D-glyceraldehyde 3-phosphate + L-tryptophan + H2O [RHEA:10532]

Pathway: L-tryptophan biosynthesis (amino-acid biosynthesis) in Flavobacterium fluviale.
